A KEGG organism pathway
Organism: Bradymonas sediminis (Prokaryotes > Bacteria > Deltaproteobacteria > Bradymonas)
Genes are placed on KEGG's reference pathway by orthology. The organism may not use every step.
Only part of this genome's gene assignments is listed here.

## Genes
* DN745_06700: molecular chaperone DnaK [K04043]
* groL (DN745_08100): chaperonin GroEL [K04077; EC 5.6.1.7]
* DN745_10460: molecular chaperone HtpG [K04079]
* DN745_15775: gamma-glutamylcyclotransferase [K07232; EC 4.3.2.7]

The pathway described above: Integrated stress response (ISR) signaling pathway - Bradymonas sediminis
KEGG pathway bsed04156
Class: Cellular Processes > Cell growth and death
